Biotin biosynthesis in Actinobacillus lignieresii

Class: Cofactor biosynthesis. Proteins placed by automatic annotation (unreviewed entries).

Sub-pathway: biotin from 7,8-diaminononanoate
Step 1 of 2: dethiobiotin synthase (EC 6.3.3.3). Genes: bioD (NCTC4191_00753, A0A380TU90)
  (7R,8S)-7,8-diammoniononanoate + CO2 + ATP = (4R,5S)-dethiobiotin + ADP + phosphate + 3 H(+) [RHEA:15805]
Step 2 of 2: biotin synthase (EC 2.8.1.6). Genes: bioB (NCTC4191_00151, A0A380TRB1)
  (4R,5S)-dethiobiotin + (sulfur carrier)-SH + 2 reduced [2Fe-2S]-[ferredoxin] + 2 S-adenosyl-L-methionine = (sulfur carrier)-H + biotin + 2 5'-deoxyadenosine + 2 L-methionine + 2 oxidized [2Fe-2S]-[ferredoxin] [RHEA:22060]
